Organism: Malus domestica
Source: MapMan bin assignment (PLAZA 5.0)

Genes assigned to this bin (6):
MD17G1134300, MD17G1133600, MD09G1147100, MD09G1147300, MD17G1134200, MD17G1133800

MapMan bin: Clade-specific metabolism > Brassicaceae > glucosinolate biosynthesis > benzenic and indolic core structure > glutathione S-transferase
Identifier: 30.1.1.6.4
Parent bin: Clade-specific metabolism > Brassicaceae > glucosinolate biosynthesis > benzenic and indolic core structure
